Vitamin B2 metabolism in Erysipelatoclostridium ramosum ERR171271
Subsystem of AGORA2 Erysipelatoclostridium ramosum ERR171271, a genome-scale metabolic model of Erysipelatoclostridium ramosum ERR171271, version 2.01. It holds 4 reactions and 5 genes.

reaction | equation | compartment | EC | gene rule | PMID
FERO: Ferroxidase | 4 Fe2+ + 4 H+ + O2 → 4 Fe3+ + 2 H2O | cytosol | 1.16.3.1 | ERR171271.contigs.RAST.CDS.3180 | -
GTPDPK: GTP diphosphokinase | ATP + GTP → AMP + Guanosine 3-diphosphate 5-triphosphate + H+ | cytosol | 2.7.6.5 | ERR171271.contigs.RAST.CDS.2249 or (ERR171271.contigs.RAST.CDS.219 or ERR171271.contigs.RAST.CDS.3042) | -
RBFK: Riboflavin Kinase | ATP + Riboflavin → ADP + FMN + H+ | cytosol | 2.7.1.26 | ERR171271.contigs.RAST.CDS.2262 and ERR171271.contigs.RAST.CDS.2262 | -
FMNAT: FMN Adenylyltransferase | ATP + FMN + H+ → FAD + Diphosphate | cytosol | 2.7.7.2 | ERR171271.contigs.RAST.CDS.2262 and ERR171271.contigs.RAST.CDS.2262 | -